External stimuli response > virus > virus infection
Helianthus annuus, MapMan bin assignment (PLAZA 5.0)

Identifier: 26.11.3
Parent bin: External stimuli response > virus
Child terms with annotated genes: External stimuli response > virus > virus infection > susceptibility factor (EXA1) (2); External stimuli response > virus > virus infection > resistance factor (BTR1) (2)

External stimuli response > virus > virus infection > susceptibility factor (EXA1) (2):
- HanXRQChr16g0498501
- HanXRQChr16g0507581

External stimuli response > virus > virus infection > resistance factor (BTR1) (2):
- HanXRQChr14g0456171
- HanXRQChr08g0218311
